Organism: Potamotrygon motoro. Proteins placed by automatic annotation (unreviewed entries).

Member. Genes: CERS (A0A5J6SCT6)
  sphinganine + octadecanoyl-CoA = N-(octadecanoyl)-sphinganine + CoA + H(+) [RHEA:36547]
Member. Genes: UGCG (A0A5J6SCQ9)
  UDP-alpha-D-xylose + an N-acylsphing-4-enine = a beta-D-xylosyl-(1<->1')-N-acylsphing-4-enine + UDP + H(+) [RHEA:70243]
  N-(9Z-octadecenoyl)-sphing-4-enine + UDP-alpha-D-xylose = beta-D-xylosyl-(1<->1')-N-(9Z-octadecenoyl)-sphing-4-enine + UDP + H(+) [RHEA:70247]
Member. Genes: UGCG (A0A5J6SDC3)
  N-(9Z-octadecenoyl)-sphing-4-enine + UDP-alpha-D-xylose = beta-D-xylosyl-(1<->1')-N-(9Z-octadecenoyl)-sphing-4-enine + UDP + H(+) [RHEA:70247]
  UDP-alpha-D-xylose + an N-acylsphing-4-enine = a beta-D-xylosyl-(1<->1')-N-acylsphing-4-enine + UDP + H(+) [RHEA:70243]

Pathway: sphingolipid metabolism (lipid metabolism) in Potamotrygon motoro.
